AMP biosynthesis via de novo pathway in Corynebacterium durum F0235

Class: Purine metabolism. Proteins placed by automatic annotation (unreviewed entries).

Sub-pathway: AMP from IMP
Step 1 of 2: adenylosuccinate synthase (EC 6.3.4.4). Genes: purA (HMPREF9997_02521, L1M9S4)
  IMP + L-aspartate + GTP = N(6)-(1,2-dicarboxyethyl)-AMP + GDP + phosphate + 2 H(+) [RHEA:15753]
Step 2 of 2: adenylosuccinate lyase (EC 4.3.2.2). Genes: HMPREF9997_02627 (L1MA42)
  N(6)-(1,2-dicarboxyethyl)-AMP = fumarate + AMP [RHEA:16853]
  (2S)-2-[5-amino-1-(5-phospho-beta-D-ribosyl)imidazole-4-carboxamido]succinate = 5-amino-1-(5-phospho-beta-D-ribosyl)imidazole-4-carboxamide + fumarate [RHEA:23920]
